Biotin metabolism - Sulfidibacter corallicola
KEGG pathway scor00780
Organism: Sulfidibacter corallicola (Prokaryotes > Bacteria > Acidobacteriota > Sulfidibacter)
Genes are placed on KEGG's reference pathway by orthology. The organism may not use every step.
Class: Metabolism > Metabolism of cofactors and vitamins

## Biotin biosynthesis, pimeloyl-ACP/CoA => biotin (module M00123, complete in this genome)
1) Pimeloyl-[acyl-carrier protein] => 8-Amino-7-oxononanoate. Pimeloyl-[acyl-carrier protein] + L-Alanine <=> 8-Amino-7-oxononanoate + Acyl-carrier protein + CO2 (R10124, EC 2.3.1.47). Catalysed by 8-amino-7-oxononanoate synthase: J3U87_10280.
2) New starting compound: Pimeloyl-CoA => 8-Amino-7-oxononanoate. Pimeloyl-CoA + L-Alanine <=> 8-Amino-7-oxononanoate + CoA + CO2 (R03210, EC 2.3.1.47). Catalysed by 8-amino-7-oxononanoate synthase: J3U87_10280.
3) 8-Amino-7-oxononanoate => 7,8-Diaminononanoate. S-Adenosyl-L-methionine + 8-Amino-7-oxononanoate <=> S-Adenosyl-4-methylthio-2-oxobutanoate + 7,8-Diaminononanoate (R03231, EC 2.6.1.62). Catalysed by adenosylmethionine---8-amino-7-oxononanoate aminotransferase: bioA (J3U87_21780).
4) 7,8-Diaminononanoate => Dethiobiotin. ATP + 7,8-Diaminononanoate + CO2 <=> ADP + Orthophosphate + Dethiobiotin (R03182, EC 6.3.3.3). Catalysed by dethiobiotin synthetase: bioD (J3U87_10275).
5) Dethiobiotin => Biotin. Dethiobiotin + Sulfur donor + 2 S-Adenosyl-L-methionine + 2 e- + 2 H+ <=> Biotin + 2 L-Methionine + 2 5'-Deoxyadenosine (R01078, EC 2.8.1.6). Catalysed by biotin synthase: bioB (J3U87_10285).

## Pimeloyl-ACP biosynthesis, BioC-BioH pathway, malonyl-ACP => pimeloyl-ACP (module M00572, partly present)
1) Malonyl-[acyl-carrier protein] => Malonyl-[acp] methyl ester. Reaction R09543. No gene is listed for this step.
2) Malonyl-[acp] methyl ester => 3-Ketoglutaryl-[acp] methyl ester. Malonyl-[acp] methyl ester + Malonyl-[acyl-carrier protein] <=> 3-Ketoglutaryl-[acp] methyl ester + CO2 + Acyl-carrier protein (R10115, EC 2.3.1.179, 2.3.1.41). Catalysed by 3-oxoacyl-[acyl-carrier-protein] synthase I: J3U87_24670, J3U87_27500, J3U87_28505, J3U87_03950; 3-oxoacyl-[acyl-carrier-protein] synthase II: J3U87_28490, J3U87_05960, J3U87_07895, fabF (J3U87_15875).
3) 3-Ketoglutaryl-[acp] methyl ester => 3-Hydroxyglutaryl-[acp] methyl ester. 3-Ketoglutaryl-[acp] methyl ester + NADPH + H+ <=> 3-Hydroxyglutaryl-[acp] methyl ester + NADP+ (R10116, EC 1.1.1.100). Catalysed by 3-oxoacyl-[acyl-carrier protein] reductase: J3U87_19675, fabG (J3U87_30990), J3U87_05985, J3U87_06975, fabG (J3U87_07890), fabG (J3U87_15885).
4) 3-Hydroxyglutaryl-[acp] methyl ester => Enoylglutaryl-[acp] methyl ester. 3-Hydroxyglutaryl-[acp] methyl ester <=> Enoylglutaryl-[acp] methyl ester + H2O (R10117, EC 4.2.1.59). Catalysed by 3-hydroxyacyl-[acyl-carrier-protein] dehydratase: fabZ (J3U87_13970).
5) Enoylglutaryl-[acp] methyl ester => Glutaryl-[acp] methyl ester. Enoylglutaryl-[acp] methyl ester + NADPH + H+ <=> Glutaryl-[acp] methyl ester + NADP+ (R10118, EC 1.3.1.10). Catalysed by enoyl-[acyl-carrier protein] reductase I: J3U87_14270.
6) Glutaryl-[acp] methyl ester => 3-Ketopimeloyl-[acp] methyl ester. Glutaryl-[acp] methyl ester + Malonyl-[acyl-carrier protein] <=> 3-Ketopimeloyl-[acp] methyl ester + CO2 + Acyl-carrier protein (R10119, EC 2.3.1.179, 2.3.1.41). Catalysed by 3-oxoacyl-[acyl-carrier-protein] synthase I: J3U87_24670, J3U87_27500, J3U87_28505, J3U87_03950; 3-oxoacyl-[acyl-carrier-protein] synthase II: J3U87_28490, J3U87_05960, J3U87_07895, fabF.
7) 3-Ketopimeloyl-[acp] methyl ester => 3-Hydroxypimeloyl-[acp] methyl ester. 3-Ketopimeloyl-[acp] methyl ester + NADPH + H+ <=> 3-Hydroxypimeloyl-[acp] methyl ester + NADP+ (R10120, EC 1.1.1.100). Catalysed by 3-oxoacyl-[acyl-carrier protein] reductase: J3U87_19675, fabG, J3U87_05985, J3U87_06975.
8) 3-Hydroxypimeloyl-[acp] methyl ester => Enoylpimeloyl-[acp] methyl ester. 3-Hydroxypimeloyl-[acp] methyl ester <=> Enoylpimeloyl-[acp] methyl ester + H2O (R10121, EC 4.2.1.59). Catalysed by 3-hydroxyacyl-[acyl-carrier-protein] dehydratase: fabZ.
9) Enoylpimeloyl-[acp] methyl ester => Pimeloyl-[acyl-carrier protein] methyl ester. Enoylpimeloyl-[acp] methyl ester + NADPH + H+ <=> Pimeloyl-[acyl-carrier protein] methyl ester + NADP+ (R10122, EC 1.3.1.10). Catalysed by enoyl-[acyl-carrier protein] reductase I: J3U87_14270.
10) Pimeloyl-[acyl-carrier protein] methyl ester => Pimeloyl-[acyl-carrier protein]. Reaction R09725. No gene is listed for this step.

## Further reactions
  8-Amino-7-(carboxyamino)nonanoate => Dethiobiotin. 8-Amino-7-(carboxyamino)nonanoate + ATP <=> Dethiobiotin + ADP + Orthophosphate (R12934, EC 6.3.3.3). Catalysed by dethiobiotin synthetase: bioD.
  Biotin => Biotinyl-5'-AMP. ATP + Biotin <=> Diphosphate + Biotinyl-5'-AMP (R01074, EC 6.3.4.15). Catalysed by BirA family transcriptional regulator, biotin operon repressor / biotin---[acetyl-CoA-carboxylase] ligase: J3U87_32335.
  Biotinyl-5'-AMP => Holo-[carboxylase]. Biotinyl-5'-AMP + Apo-[carboxylase] <=> AMP + Holo-[carboxylase] (R05145, EC 6.3.4.15). Catalysed by BirA family transcriptional regulator, biotin operon repressor / biotin---[acetyl-CoA-carboxylase] ligase: J3U87_32335.

## Modules complete in this genome
  Biotin biosynthesis, pimeloyl-ACP/CoA => biotin (M00123)
